Pathway: Chloroalkane and chloroalkene degradation - Comamonas kerstersii
KEGG pathway cke00625
Organism: Comamonas kerstersii (Prokaryotes > Bacteria > Betaproteobacteria > Comamonas)
The steps and any description are KEGG's general ones. This genome's genes are matched to them by orthology.
Class: Metabolism > Xenobiotics biodegradation and metabolism

[Reactions]
  1,2-Dichloroethane => 2-Chloroethanol. 1,2-Dichloroethane + H2O <=> 2-Chloroethanol + Hydrochloric acid (R05284, EC 3.8.1.5). Catalysed by haloalkane dehalogenase: B5M06_15085.
  trans-1,3-Dichloropropene => trans-3-Chloro-2-propene-1-ol. trans-1,3-Dichloropropene + H2O <=> trans-3-Chloro-2-propene-1-ol + Hydrochloric acid (R05367, EC 3.8.1.5). Catalysed by haloalkane dehalogenase: B5M06_15085.
  trans-3-Chloro-2-propene-1-ol => trans-3-Chloroallyl aldehyde. trans-3-Chloro-2-propene-1-ol + NAD+ <=> trans-3-Chloroallyl aldehyde + NADH + H+ (R05233, EC 1.1.1.1). Catalysed by S-(hydroxymethyl)glutathione dehydrogenase / alcohol dehydrogenase: B5M06_01225.
  cis-1,3-Dichloropropene => cis-3-Chloro-2-propene-1-ol. cis-1,3-Dichloropropene + H2O <=> cis-3-Chloro-2-propene-1-ol + Hydrochloric acid (R05368, EC 3.8.1.5). Catalysed by haloalkane dehalogenase: B5M06_15085.
  cis-3-Chloro-2-propene-1-ol => cis-3-Chloroallyl aldehyde. cis-3-Chloro-2-propene-1-ol + NAD+ <=> cis-3-Chloroallyl aldehyde + NADH + H+ (R05234, EC 1.1.1.1). Catalysed by S-(hydroxymethyl)glutathione dehydrogenase / alcohol dehydrogenase: B5M06_01225.
